Organism: Crossiella cryophila. Proteins placed by automatic annotation (unreviewed entries).

Member: diacylglycerol O-acyltransferase (EC 2.3.1.20). Genes: HNR67_001972 (A0A7W7C799)
  an acyl-CoA + a 1,2-diacyl-sn-glycerol = a triacyl-sn-glycerol + CoA [RHEA:10868]

Pathway: triacylglycerol biosynthesis (glycerolipid metabolism) in Crossiella cryophila.
